DNA damage response > mismatch repair (MMR) > MSH2-x mismatch repair heterodimer components > component MSH3
Brassica rapa, MapMan bin assignment (PLAZA 5.0)

Identifier: 14.7.1.2
Parent bin: DNA damage response > mismatch repair (MMR) > MSH2-x mismatch repair heterodimer components

Genes assigned to this bin (1):
- BraA03t14678Z
